# Quorum sensing - Moraxella bovoculi
KEGG pathway mbl02024
Organism: Moraxella bovoculi (Prokaryotes > Bacteria > other Gammaproteobacteria > Moraxella)
Genes are placed on KEGG's reference pathway by orthology. The organism may not use every step.
Class: Cellular Processes > Cellular community - prokaryotes

Quorum sensing (QS) is a regulatory system that allows bacteria to share information about cell density and adjust gene expression accordingly. All QS bacteria produce and release chemical signal molecules called autoinducers (AIs) that increase in concentration as a function of cell density. The most commonly studied AIs belong to one of the following three categories: acylated homoserine lactones, also referred to as AI-1, used by Gram-negative bacteria; peptide signals, used by Gram-positive bacteria; and AI-2, used by both Gram-negative and Gram-positive bacteria. QS can be divided into at least 4 steps: production of AIs by the bacterial cell; release of AIs, either actively or passively, into the surrounding environment; recognition of AIs by specific receptors; and leading to changes in gene regulation once they exceed a threshold concentration. The processes controlled by QS include virulence, competence, conjugation, antibiotic production, motility, sporulation, and biofilm formation.

Genes:
  AAX09_04165: RNA chaperone Hfq [K03666]
  AAX09_08645: anthranilate synthase [K01657; EC 4.1.3.27]
  AAX09_05540: hypothetical protein [K01658; EC 4.1.3.27]
  AAX09_05830: phospho-2-dehydro-3-deoxyheptonate aldolase [K01626; EC 2.5.1.54]
  AAX09_07060: long-chain fatty acid--CoA ligase [K01897; EC 6.2.1.3]
  AAX09_07065: long-chain fatty acid--CoA ligase [K01897; EC 6.2.1.3]
  AAX09_01525: Fur family transcriptional regulator [K09823]
  AAX09_06665: GTP cyclohydrolase [K01497; EC 3.5.4.25]
  AAX09_10220: 5-amino-6-(5-phosphoribosylamino)uracil reductase [K11752; EC 3.5.4.26, 1.1.1.193]
  AAX09_01265: hypothetical protein [K09936]
  AAX09_00180: peptide ABC transporter substrate-binding protein [K15580]
  AAX09_05655: peptide ABC transporter substrate-binding protein [K15580]
  oppB (AAX09_05650): oligopeptide transporter permease [K15581]
  AAX09_05645: peptide ABC transporter permease [K15582]
  AAX09_05640: microcin ABC transporter ATP-binding protein [K10823, K15583]
  AAX09_02295: ABC transporter substrate-binding protein [K02035]
  AAX09_02280: ABC transporter permease [K02033]
  AAX09_02275: ABC transporter permease [K02034]
  AAX09_02270: ABC transporter ATP-binding protein [K02031]
  AAX09_10235: membrane protein insertase [K03217]
  AAX09_08600: preprotein translocase subunit SecE [K03073]
  AAX09_09130: preprotein translocase subunit SecG [K03075]
  secY (AAX09_08140): preprotein translocase subunit SecY [K03076]
  AAX09_04665: preprotein translocase subunit YajC [K03210]
  secA (AAX09_08770): preprotein translocase subunit SecA [K03070; EC 7.4.2.8]
  AAX09_04225: cell division protein FtsY [K03110]
  AAX09_02850: preprotein translocase subunit SecB [K03071]
  AAX09_05345: RNA-binding protein [K03106; EC 3.6.5.4]
